Protein modification > phosphorylation > protein kinase (Haspin)
Vanilla planifolia, MapMan bin assignment (PLAZA 5.0)

Identifier: 18.4.11
Parent bin: Protein modification > phosphorylation

Genes assigned to this bin (1):
- HPP92_001185
